A KEGG organism pathway
Organism: Methylocella silvestris (Prokaryotes > Bacteria > Alphaproteobacteria > Methylocella)
The steps and any description are KEGG's general ones. This genome's genes are matched to them by orthology.

## Reaction sequence 1
1) Phosphatidylethanolamine => Phosphatidyl-N-methylethanolamine. S-Adenosyl-L-methionine + Phosphatidylethanolamine <=> S-Adenosyl-L-homocysteine + Phosphatidyl-N-methylethanolamine (R02056, EC 2.1.1.17). Catalysed by phosphatidylethanolamine/phosphatidyl-N-methylethanolamine N-methyltransferase: Msil_2957, Msil_1939.
2) Phosphatidyl-N-methylethanolamine => Phosphatidyl-N-dimethylethanolamine. S-Adenosyl-L-methionine + Phosphatidyl-N-methylethanolamine <=> S-Adenosyl-L-homocysteine + Phosphatidyl-N-dimethylethanolamine (R03424, EC 2.1.1.71). Catalysed by phosphatidylethanolamine/phosphatidyl-N-methylethanolamine N-methyltransferase: Msil_2957, Msil_1939.
3) Phosphatidyl-N-dimethylethanolamine => Phosphatidylcholine. S-Adenosyl-L-methionine + Phosphatidyl-N-dimethylethanolamine <=> S-Adenosyl-L-homocysteine + Phosphatidylcholine (R01320, EC 2.1.1.71). Catalysed by phosphatidylethanolamine/phosphatidyl-N-methylethanolamine N-methyltransferase: Msil_2957, Msil_1939.

## Reaction sequence 2
1) Phosphatidate => CDP-diacylglycerol. CTP + Phosphatidate <=> Diphosphate + CDP-diacylglycerol (R01799, EC 2.7.7.41). Catalysed by phosphatidate cytidylyltransferase: Msil_3834.
2) CDP-diacylglycerol => Phosphatidylserine. CDP-diacylglycerol + L-Serine <=> CMP + Phosphatidylserine (R01800, EC 2.7.8.8). Catalysed by CDP-diacylglycerol---serine O-phosphatidyltransferase: Msil_0759.
3) Phosphatidylserine => Phosphatidylethanolamine. Phosphatidylserine <=> Phosphatidylethanolamine + CO2 (R02055, EC 4.1.1.65). Catalysed by phosphatidylserine decarboxylase: Msil_0141.

## Further reactions
- sn-Glycero-3-phosphocholine => sn-Glycerol 3-phosphate + Choline. sn-Glycero-3-phosphocholine + H2O <=> Choline + sn-Glycerol 3-phosphate (R01030, EC 3.1.4.46). Catalysed by glycerophosphoryl diester phosphodiesterase: Msil_2620.
- sn-Glycerol 3-phosphate <=> Glycerone phosphate. sn-Glycerol 3-phosphate + NAD+ <=> Glycerone phosphate + NADH + H+ (R00842, EC 1.1.1.94). Catalysed by glycerol-3-phosphate dehydrogenase (NAD(P)+): Msil_0925.
- 1-Acyl-sn-glycerol 3-phosphate => Phosphatidate. Phosphatidate + CoA <=> 1-Acyl-sn-glycerol 3-phosphate + Acyl-CoA (R02241, EC 2.3.1.51). Catalysed by 1-acyl-sn-glycerol-3-phosphate acyltransferase: Msil_3541.
- sn-Glycerol 3-phosphate <=> Glycerone phosphate. sn-Glycerol 3-phosphate + NADP+ <=> Glycerone phosphate + NADPH + H+ (R00844, EC 1.1.1.94). Catalysed by glycerol-3-phosphate dehydrogenase (NAD(P)+): Msil_0925.
- sn-Glycerol 3-phosphate => 1-Acyl-sn-glycerol 3-phosphate. Acyl phosphate + sn-Glycerol 3-phosphate <=> 1-Acyl-sn-glycerol 3-phosphate + Orthophosphate (R12241, EC 2.3.1.275). Catalysed by acyl phosphate:glycerol-3-phosphate acyltransferase: Msil_3856.
- Ethanolamine <=> Acetaldehyde. Ethanolamine <=> Acetaldehyde + Ammonia (R00749, EC 4.3.1.7). Catalysed by ethanolamine ammonia-lyase large subunit: Msil_2413; ethanolamine ammonia-lyase small subunit: Msil_2412.
- sn-Glycero-3-phosphoethanolamine => Ethanolamine + sn-Glycerol 3-phosphate. sn-Glycero-3-phosphoethanolamine + H2O <=> Ethanolamine + sn-Glycerol 3-phosphate (R01470, EC 3.1.4.46). Catalysed by glycerophosphoryl diester phosphodiesterase: Msil_2620.
- CDP-diacylglycerol => Phosphatidate. CDP-diacylglycerol + H2O <=> CMP + Phosphatidate (R01797, EC 3.6.1.26). Catalysed by CDP-diacylglycerol pyrophosphatase: Msil_3221.
- CDP-diacylglycerol => Phosphatidylglycerophosphate. CDP-diacylglycerol + sn-Glycerol 3-phosphate <=> CMP + Phosphatidylglycerophosphate (R01801, EC 2.7.8.5). Catalysed by CDP-diacylglycerol---glycerol-3-phosphate 3-phosphatidyltransferase: Msil_1435.
- CDP-diacylglycerol + Phosphatidylglycerol => Cardiolipin. Phosphatidylglycerol + CDP-diacylglycerol <=> Cardiolipin + CMP (R02030, EC 2.7.8.41). Catalysed by cardiolipin synthase (CMP-forming): Msil_0962, Msil_1435.
- Phosphatidylglycerol => Cardiolipin. 2 Phosphatidylglycerol <=> Cardiolipin + Glycerol (R07390, EC 2.7.8.-). Catalysed by cardiolipin synthase A/B: Msil_3170.

## Other genes on the map
- Msil_3878: alpha/beta hydrolase fold protein [K01048; EC 3.1.1.5]

This pathway is Glycerophospholipid metabolism - Methylocella silvestris.
KEGG pathway msl00564
Class: Metabolism > Lipid metabolism

## Modules complete in this genome
- Phosphatidylcholine (PC) biosynthesis, PE => PC (M00091)
- Phosphatidylethanolamine (PE) biosynthesis, PA => PS => PE (M00093)
